Flagellar assembly - Serratia rubidaea
KEGG pathway srz02040
Organism: Serratia rubidaea (Prokaryotes > Bacteria > Enterobacteria > Serratia)
The steps and any description are KEGG's general ones. This genome's genes are matched to them by orthology.
Class: Cellular Processes > Cell motility

Genes:
  AXX16_2332: Flagellar hook-basal body complex protein FliE [K02408]
  AXX16_2331: Flagellar M-ring protein FliF [K02409]
  AXX16_2330: Flagellar motor switch protein FliG [K02410]
  AXX16_2329: Flagellar assembly protein FliH [K02411]
  AXX16_2328: Flagellum-specific ATP synthase FliI [K02412; EC 7.4.2.8]
  AXX16_2327: Flagellar protein FliJ [K02413]
  AXX16_2326: Flagellar hook-length control protein FliK [K02414]
  AXX16_2325: Flagellar biosynthesis protein FliL [K02415]
  AXX16_2324: Flagellar motor switch protein FliM [K02416]
  AXX16_2323: Flagellar motor switch protein FliN [K02417]
  AXX16_2322: Flagellar biosynthesis protein FliQ [K02418]
  AXX16_2321: Flagellar biosynthesis protein FliP [K02419]
  AXX16_2320: Flagellar biosynthesis protein FliQ [K02420]
  AXX16_2319: Flagellar biosynthesis protein FliR [K02421]
  AXX16_2302: Flagellar protein FlhE [K03516]
  AXX16_2301: Flagellar biosynthesis protein FlhA [K02400]
  AXX16_2300: Flagellar biosynthesis protein FlhB [K02401]
  AXX16_2307: Flagellar basal-body P-ring formation protein FlgA [K02386]
  AXX16_2308: Flagellar basal-body rod protein FlgB [K02387]
  AXX16_2309: Flagellar basal-body rod protein FlgC [K02388]
  AXX16_2310: Flagellar basal-body rod modification protein FlgD [K02389]
  AXX16_2311: Flagellar hook protein FlgE [K02390]
  AXX16_2312: Flagellar basal-body rod protein FlgF [K02391]
  AXX16_2313: Flagellar basal-body rod protein FlgG [K02392]
  AXX16_2314: Flagellar L-ring protein FlgH [K02393]
  AXX16_2315: Flagellar P-ring protein FlgI [K02394]
  AXX16_2316: Flagellar protein FlgJ [K02395]
  AXX16_2317: Flagellar hook-associated protein FlgK [K02396]
  AXX16_2318: Flagellar hook-associated protein FlgL [K02397]
  AXX16_2342: Flagellar biosynthesis protein FliC [K02406]
  AXX16_2340: Flagellar hook-associated protein FliD [K02407]
  AXX16_2339: Flagellar biosynthesis protein FliS [K02422]
  AXX16_2338: Flagellar biosynthesis protein FliT [K02423]
  AXX16_2288: Flagellar motor rotation protein MotA [K02556]
  AXX16_2289: Flagellar motor rotation protein MotB [K02557]
  AXX16_2306: Negative regulator of flagellin synthesis FlgM [K02398]
  AXX16_2305: Flagellar biosynthesis protein FlgN [K02399]
  AXX16_2346: Cystine ABC transporter, periplasmic cystine-binding protein FliY [K02424]
  AXX16_2344: Flagellar biosynthesis protein FliZ [K02425]
  AXX16_0053: RNA polymerase sigma factor RpoD [K03086]
  AXX16_1120: RNA polymerase sigma factor RpoD [K03086]
  AXX16_2286: Flagellar transcriptional activator FlhD [K02403]
  AXX16_2287: Flagellar transcriptional activator FlhC [K02402]
  AXX16_1043: RNA polymerase sigma-54 factor RpoN [K03092]
  AXX16_2343: RNA polymerase sigma factor for flagellar operon [K02405]
